Clusters of the STRING functional association network
Organism: Sphaceloma murrayae
Each line gives the genes, then the name.

CAC42_3771 (Meth_synt_2 domain-containing protein); CAC42_3757 (O-acetylhomoserine (Thiol)-lyase); CAC42_6427 (Cystathionine beta-lyase); CAC42_4611 (Meth_synt_2 domain-containing protein); CAC42_204 (Cysteine synthase); CAC42_3979 (Cysteine synthase 2); CAC42_5146 (Uncharacterized protein); CAC42_5232 (Cystathionine beta-synthase); CAC42_7713 (Adenosylhomocysteinase); CAC42_2792 (Uncharacterized protein); CAC42_1037 (Uncharacterized protein) -> Cysteine formation from homocysteine, and Cysteine synthase activity
CAC42_3757 (O-acetylhomoserine (Thiol)-lyase); CAC42_6427 (Cystathionine beta-lyase); CAC42_204 (Cysteine synthase); CAC42_5146 (Uncharacterized protein); CAC42_5232 (Cystathionine beta-synthase); CAC42_1037 (Uncharacterized protein) -> Cysteine formation from homocysteine
CAC42_6359 (Methylenetetrahydrofolate reductase); CAC42_3915 (Hcy-binding domain-containing protein); CAC42_1466 (Uncharacterized protein); CAC42_2898 (S-adenosylmethionine synthase); CAC42_3471 (Methylenetetrahydrofolate reductase) -> Methylenetetrahydrofolate reductase, and De novo L-methionine biosynthetic process
CAC42_867 (Homoserine kinase); CAC42_761 (Aspartokinase); CAC42_7187 (Homoserine dehydrogenase); CAC42_6279 (Threonine synthase); CAC42_7333 (Phosphoserine phosphatase SerB) -> Amino acid kinase activity, and Serine/threonine dehydratase, pyridoxal-phosphate-binding site
CAC42_2179 (FAD-binding FR-type domain-containing protein); CAC42_5391 (Sulfite reductase); MET3 (Sulfate adenylyltransferase); CAC42_7348 (Phosphoadenosine phosphosulfate reductase); CAC42_7868 (Adenylyl-sulfate kinase) -> Hydrogen sulfide biosynthetic process
CAC42_6620 (AP_endonuc_2 domain-containing protein); CAC42_3296 (Uncharacterized protein); CAC42_6544 (Pentafunctional AROM polypeptide); CAC42_6818 (Sphingolipid long chain base-responsive protein PIL1); qutE (Catabolic 3-dehydroquinase); CAC42_6622 (Pentafunctional AROM polypeptide); CAC42_6625 (Zn(2)-C6 fungal-type domain-containing protein); CAC42_6623 (Inositol-1-monophosphatase); CAC42_6626 (Pentafunctional AROM polypeptide); CAC42_3741 (Glutamine amidotransferase type-1 domain-containing protein); CAC42_2214 (Inositol monophosphatase 2); CAC42_2256 (Ribosomal RNA large subunit methyltransferase J); CAC42_2343 (Histidinol-phosphate aminotransferase); CAC42_847 (Uncharacterized protein); CAC42_4169 (Uncharacterized protein); CAC42_4258 (L-2-aminoadipate reductase); CAC42_841 (1-(5-phosphoribosyl)-5-[(5-phosphoribosylamino)methylideneamino] imida); CAC42_4278 (Phospho-2-dehydro-3-deoxyheptonate aldolase); CAC42_852 (ATP-dependent helicase rhp16); CAC42_4204 (Prephenate/arogenate dehydrogenase domain-containing protein); CAC42_4496 (Imidazole glycerol phosphate synthase hisHF); CAC42_123 (Multifunctional tryptophan biosynthesis protein); CAC42_4592 (Inositol-3-phosphate synthase); CAC42_223 (Histidine biosynthesis trifunctional protein); CAC42_4928 (Anthranilate synthase component 1); CAC42_4995 (Tryptophan synthase); CAC42_7251 (Inositol-1-monophosphatase); CAC42_6981 (Fumarylacetoacetase); CAC42_7024 (Bifunctional polynucleotide phosphatase/kinase); CAC42_8082 (Homogentisate 1,2-dioxygenase); CAC42_3056 (Phospho-2-dehydro-3-deoxyheptonate aldolase); CAC42_7671 (Aromatic amino acid aminotransferase); CAC42_5423 (Uncharacterized protein); CAC42_5424 (4-hydroxyphenylpyruvate dioxygenase); CAC42_6064 (Pentafunctional AROM polypeptide); CAC42_7388 (Chorismate synthase); CAC42_7753 (Fumarylacetoacetase); CAC42_7754 (Homogentisate 1,2-dioxygenase); CAC42_7836 (Protein csx2); CAC42_6005 (ATP phosphoribosyltransferase); CAC42_5025 (Homogentisate 1,2-dioxygenase); CAC42_3362 (Uncharacterized protein); CAC42_3510 (Uncharacterized protein); CAC42_1004 (Histidine biosynthesis trifunctional protein); CAC42_3521 (Aromatic amino acid aminotransferase); CAC42_1621 (Histidinol-phosphatase); CAC42_435 (Aromatic amino acid aminotransferase); CAC42_463 (3-phosphoshikimate 1-carboxyvinyltransferase); CAC42_562 (Uncharacterized protein); CAC42_575 (FAA_hydrolase domain-containing protein) -> Mixed, incl. Phenylalanine, tyrosine and tryptophan biosynthesis, and Histidine metabolic process
CAC42_6620 (AP_endonuc_2 domain-containing protein); CAC42_3296 (Uncharacterized protein); CAC42_6544 (Pentafunctional AROM polypeptide); CAC42_6818 (Sphingolipid long chain base-responsive protein PIL1); qutE (Catabolic 3-dehydroquinase); CAC42_6622 (Pentafunctional AROM polypeptide); CAC42_6625 (Zn(2)-C6 fungal-type domain-containing protein); CAC42_6626 (Pentafunctional AROM polypeptide); CAC42_3741 (Glutamine amidotransferase type-1 domain-containing protein); CAC42_2256 (Ribosomal RNA large subunit methyltransferase J); CAC42_2343 (Histidinol-phosphate aminotransferase); CAC42_847 (Uncharacterized protein); CAC42_4258 (L-2-aminoadipate reductase); CAC42_841 (1-(5-phosphoribosyl)-5-[(5-phosphoribosylamino)methylideneamino] imida); CAC42_4278 (Phospho-2-dehydro-3-deoxyheptonate aldolase); CAC42_852 (ATP-dependent helicase rhp16); CAC42_4204 (Prephenate/arogenate dehydrogenase domain-containing protein); CAC42_4496 (Imidazole glycerol phosphate synthase hisHF); CAC42_123 (Multifunctional tryptophan biosynthesis protein); CAC42_223 (Histidine biosynthesis trifunctional protein); CAC42_4928 (Anthranilate synthase component 1); CAC42_4995 (Tryptophan synthase); CAC42_6981 (Fumarylacetoacetase); CAC42_7024 (Bifunctional polynucleotide phosphatase/kinase); CAC42_8082 (Homogentisate 1,2-dioxygenase); CAC42_3056 (Phospho-2-dehydro-3-deoxyheptonate aldolase); CAC42_7671 (Aromatic amino acid aminotransferase); CAC42_5423 (Uncharacterized protein); CAC42_5424 (4-hydroxyphenylpyruvate dioxygenase); CAC42_6064 (Pentafunctional AROM polypeptide); CAC42_7388 (Chorismate synthase); CAC42_7753 (Fumarylacetoacetase); CAC42_7754 (Homogentisate 1,2-dioxygenase); CAC42_7836 (Protein csx2); CAC42_6005 (ATP phosphoribosyltransferase); CAC42_5025 (Homogentisate 1,2-dioxygenase); CAC42_3362 (Uncharacterized protein); CAC42_1004 (Histidine biosynthesis trifunctional protein); CAC42_3521 (Aromatic amino acid aminotransferase); CAC42_1621 (Histidinol-phosphatase); CAC42_435 (Aromatic amino acid aminotransferase); CAC42_463 (3-phosphoshikimate 1-carboxyvinyltransferase); CAC42_562 (Uncharacterized protein); CAC42_575 (FAA_hydrolase domain-containing protein) -> Phenylalanine, tyrosine and tryptophan biosynthesis, and Histidine metabolic process
CAC42_3296 (Uncharacterized protein); CAC42_6544 (Pentafunctional AROM polypeptide); CAC42_6818 (Sphingolipid long chain base-responsive protein PIL1); qutE (Catabolic 3-dehydroquinase); CAC42_6622 (Pentafunctional AROM polypeptide); CAC42_3741 (Glutamine amidotransferase type-1 domain-containing protein); CAC42_2256 (Ribosomal RNA large subunit methyltransferase J); CAC42_2343 (Histidinol-phosphate aminotransferase); CAC42_847 (Uncharacterized protein); CAC42_4258 (L-2-aminoadipate reductase); CAC42_841 (1-(5-phosphoribosyl)-5-[(5-phosphoribosylamino)methylideneamino] imida); CAC42_4278 (Phospho-2-dehydro-3-deoxyheptonate aldolase); CAC42_852 (ATP-dependent helicase rhp16); CAC42_4204 (Prephenate/arogenate dehydrogenase domain-containing protein); CAC42_4496 (Imidazole glycerol phosphate synthase hisHF); CAC42_123 (Multifunctional tryptophan biosynthesis protein); CAC42_223 (Histidine biosynthesis trifunctional protein); CAC42_4928 (Anthranilate synthase component 1); CAC42_4995 (Tryptophan synthase); CAC42_7024 (Bifunctional polynucleotide phosphatase/kinase); CAC42_3056 (Phospho-2-dehydro-3-deoxyheptonate aldolase); CAC42_7671 (Aromatic amino acid aminotransferase); CAC42_6064 (Pentafunctional AROM polypeptide); CAC42_7388 (Chorismate synthase); CAC42_7836 (Protein csx2); CAC42_6005 (ATP phosphoribosyltransferase); CAC42_1004 (Histidine biosynthesis trifunctional protein); CAC42_3521 (Aromatic amino acid aminotransferase); CAC42_1621 (Histidinol-phosphatase); CAC42_435 (Aromatic amino acid aminotransferase); CAC42_463 (3-phosphoshikimate 1-carboxyvinyltransferase); CAC42_562 (Uncharacterized protein) -> Aromatic amino acid family biosynthetic process, and Histidine metabolic process
CAC42_3296 (Uncharacterized protein); CAC42_6818 (Sphingolipid long chain base-responsive protein PIL1); CAC42_3741 (Glutamine amidotransferase type-1 domain-containing protein); CAC42_2256 (Ribosomal RNA large subunit methyltransferase J); CAC42_2343 (Histidinol-phosphate aminotransferase); CAC42_847 (Uncharacterized protein); CAC42_4258 (L-2-aminoadipate reductase); CAC42_841 (1-(5-phosphoribosyl)-5-[(5-phosphoribosylamino)methylideneamino] imida); CAC42_852 (ATP-dependent helicase rhp16); CAC42_4204 (Prephenate/arogenate dehydrogenase domain-containing protein); CAC42_4496 (Imidazole glycerol phosphate synthase hisHF); CAC42_123 (Multifunctional tryptophan biosynthesis protein); CAC42_223 (Histidine biosynthesis trifunctional protein); CAC42_4928 (Anthranilate synthase component 1); CAC42_4995 (Tryptophan synthase); CAC42_7024 (Bifunctional polynucleotide phosphatase/kinase); CAC42_7671 (Aromatic amino acid aminotransferase); CAC42_7388 (Chorismate synthase); CAC42_7836 (Protein csx2); CAC42_6005 (ATP phosphoribosyltransferase); CAC42_1004 (Histidine biosynthesis trifunctional protein); CAC42_3521 (Aromatic amino acid aminotransferase); CAC42_1621 (Histidinol-phosphatase); CAC42_435 (Aromatic amino acid aminotransferase) -> Aromatic amino acid family biosynthetic process, and Histidine metabolic process
CAC42_6818 (Sphingolipid long chain base-responsive protein PIL1); CAC42_3741 (Glutamine amidotransferase type-1 domain-containing protein); CAC42_4204 (Prephenate/arogenate dehydrogenase domain-containing protein); CAC42_123 (Multifunctional tryptophan biosynthesis protein); CAC42_4928 (Anthranilate synthase component 1); CAC42_4995 (Tryptophan synthase); CAC42_7671 (Aromatic amino acid aminotransferase); CAC42_7388 (Chorismate synthase); CAC42_7836 (Protein csx2); CAC42_3521 (Aromatic amino acid aminotransferase) -> Aromatic amino acid family biosynthetic process
CAC42_3741 (Glutamine amidotransferase type-1 domain-containing protein); CAC42_123 (Multifunctional tryptophan biosynthesis protein); CAC42_4928 (Anthranilate synthase component 1); CAC42_4995 (Tryptophan synthase); CAC42_7836 (Protein csx2) -> Tryptophan biosynthetic process
CAC42_3296 (Uncharacterized protein); CAC42_2343 (Histidinol-phosphate aminotransferase); CAC42_847 (Uncharacterized protein); CAC42_841 (1-(5-phosphoribosyl)-5-[(5-phosphoribosylamino)methylideneamino] imida); CAC42_852 (ATP-dependent helicase rhp16); CAC42_4496 (Imidazole glycerol phosphate synthase hisHF); CAC42_223 (Histidine biosynthesis trifunctional protein); CAC42_7024 (Bifunctional polynucleotide phosphatase/kinase); CAC42_6005 (ATP phosphoribosyltransferase); CAC42_1004 (Histidine biosynthesis trifunctional protein) -> Histidine metabolic process, and AAA domain
CAC42_2343 (Histidinol-phosphate aminotransferase); CAC42_847 (Uncharacterized protein); CAC42_4496 (Imidazole glycerol phosphate synthase hisHF); CAC42_223 (Histidine biosynthesis trifunctional protein); CAC42_1004 (Histidine biosynthesis trifunctional protein) -> Histidine metabolic process
CAC42_6544 (Pentafunctional AROM polypeptide); qutE (Catabolic 3-dehydroquinase); CAC42_6622 (Pentafunctional AROM polypeptide); CAC42_4278 (Phospho-2-dehydro-3-deoxyheptonate aldolase); CAC42_3056 (Phospho-2-dehydro-3-deoxyheptonate aldolase); CAC42_6064 (Pentafunctional AROM polypeptide); CAC42_463 (3-phosphoshikimate 1-carboxyvinyltransferase); CAC42_562 (Uncharacterized protein) -> Chorismate metabolic process, and DAHP synthetase I/KDSA
CAC42_6620 (AP_endonuc_2 domain-containing protein); CAC42_6981 (Fumarylacetoacetase); CAC42_8082 (Homogentisate 1,2-dioxygenase); CAC42_5424 (4-hydroxyphenylpyruvate dioxygenase); CAC42_7753 (Fumarylacetoacetase); CAC42_7754 (Homogentisate 1,2-dioxygenase); CAC42_5025 (Homogentisate 1,2-dioxygenase); CAC42_575 (FAA_hydrolase domain-containing protein) -> Tyrosine catabolic process, and Xylose isomerase-like TIM barrel
CAC42_6623 (Inositol-1-monophosphatase); CAC42_2214 (Inositol monophosphatase 2); CAC42_4169 (Uncharacterized protein); CAC42_4592 (Inositol-3-phosphate synthase); CAC42_7251 (Inositol-1-monophosphatase); CAC42_3510 (Uncharacterized protein) -> Inositol monophosphatase-like, and Inositol biosynthetic process
CAC42_3270 (IMP-specific 5'-nucleotidase 1); ADK1 (Adenylate kinase); CAC42_6479 (Ribonucleoside-diphosphate reductase); CAC42_6728 (Uncharacterized protein); CAC42_1450 (Adenine phosphoribosyltransferase); CAC42_2095 (Guanylate kinase); CAC42_1693 (Uridylate kinase isoform B); CAC42_1732 (Uncharacterized protein); CAC42_2312 (3-hydroxyisobutyryl-CoA hydrolase, mitochondrial); CAC42_8240 (CTP synthase); CAC42_701 (Adenylate kinase isoenzyme 6 homolog); CAC42_702 (Inosine triphosphate pyrophosphatase); CAC42_4555 (Uncharacterized protein); CAC42_4557 (Purine nucleoside phosphorylase); CAC42_4422 (Meiotically up-regulated protein 70 protein); CAC42_4513 (CMP/dCMP-type deaminase domain-containing protein); CAC42_6329 (Protein MAM3); CAC42_67 (Uncharacterized protein); CAC42_103 (Peptidase A1 domain-containing protein); CAC42_4921 (A_deaminase domain-containing protein); CAC42_7219 (Xanthine phosphoribosyltransferase 1); CAC42_6997 (A_deaminase domain-containing protein); CAC42_7177 (Secreted protein); CAC42_7110 (AB hydrolase-1 domain-containing protein); CAC42_34 (Uridylate kinase); CAC42_5051 (AMP deaminase); CAC42_5096 (Oxidoreductase); CAC42_5290 (GMP synthase); CAC42_5320 (Glutamine amidotransferase type-1 domain-containing protein); CAC42_5355 (Uridine kinase); CAC42_5348 (Golgi apyrase); CAC42_6080 (IU_nuc_hydro domain-containing protein); CAC42_2466 (Uncharacterized protein); CAC42_2530 (Ribonucleoside-diphosphate reductase small chain); AAH1 (Adenine deaminase); CAC42_1471 (ENDO3c domain-containing protein); ADK2 (GTP:AMP phosphotransferase, mitochondrial); CAC42_5701 (Uncharacterized protein); CAC42_5613 (Uncharacterized protein); CAC42_5797 (Uncharacterized protein); CAC42_5870 (Deoxyuridine 5'-triphosphate nucleotidohydrolase); CAC42_2789 (Inosine-5'-monophosphate dehydrogenase); CAC42_3442 (Queuine tRNA-ribosyltransferase-like protein); CAC42_3441 (Thymidylate kinase); CAC42_1584 (Queuine tRNA-ribosyltransferase catalytic subunit 1); CAC42_1507 (Glutamine amidotransferase type-1 domain-containing protein); CAC42_502 (S-methyl-5'-thioadenosine phosphorylase) -> Metabolism of nucleotides, and Queuine tRNA-ribosyltransferase activity
CAC42_3270 (IMP-specific 5'-nucleotidase 1); CAC42_1450 (Adenine phosphoribosyltransferase); CAC42_2312 (3-hydroxyisobutyryl-CoA hydrolase, mitochondrial); CAC42_8240 (CTP synthase); CAC42_702 (Inosine triphosphate pyrophosphatase); CAC42_4557 (Purine nucleoside phosphorylase); CAC42_4422 (Meiotically up-regulated protein 70 protein); CAC42_6329 (Protein MAM3); CAC42_67 (Uncharacterized protein); CAC42_4921 (A_deaminase domain-containing protein); CAC42_7219 (Xanthine phosphoribosyltransferase 1); CAC42_6997 (A_deaminase domain-containing protein); CAC42_7110 (AB hydrolase-1 domain-containing protein); CAC42_5051 (AMP deaminase); CAC42_5096 (Oxidoreductase); CAC42_5290 (GMP synthase); CAC42_5320 (Glutamine amidotransferase type-1 domain-containing protein); CAC42_6080 (IU_nuc_hydro domain-containing protein); AAH1 (Adenine deaminase); CAC42_5797 (Uncharacterized protein); CAC42_2789 (Inosine-5'-monophosphate dehydrogenase); CAC42_1507 (Glutamine amidotransferase type-1 domain-containing protein); CAC42_502 (S-methyl-5'-thioadenosine phosphorylase) -> Mixed, incl. Purine nucleoside metabolic process, and Glutamine amidotransferase
CAC42_1450 (Adenine phosphoribosyltransferase); CAC42_2312 (3-hydroxyisobutyryl-CoA hydrolase, mitochondrial); CAC42_8240 (CTP synthase); CAC42_702 (Inosine triphosphate pyrophosphatase); CAC42_4422 (Meiotically up-regulated protein 70 protein); CAC42_6329 (Protein MAM3); CAC42_67 (Uncharacterized protein); CAC42_7110 (AB hydrolase-1 domain-containing protein); CAC42_5290 (GMP synthase); CAC42_5320 (Glutamine amidotransferase type-1 domain-containing protein); CAC42_5797 (Uncharacterized protein); CAC42_2789 (Inosine-5'-monophosphate dehydrogenase); CAC42_1507 (Glutamine amidotransferase type-1 domain-containing protein); CAC42_502 (S-methyl-5'-thioadenosine phosphorylase) -> Mixed, incl. Glutamine amidotransferase, and CBS domain
CAC42_1450 (Adenine phosphoribosyltransferase); CAC42_67 (Uncharacterized protein); CAC42_7110 (AB hydrolase-1 domain-containing protein); CAC42_5797 (Uncharacterized protein); CAC42_502 (S-methyl-5'-thioadenosine phosphorylase) -> Nucleoside salvage, and Biosynthesis of maresins
CAC42_8240 (CTP synthase); CAC42_702 (Inosine triphosphate pyrophosphatase); CAC42_6329 (Protein MAM3); CAC42_5290 (GMP synthase); CAC42_2789 (Inosine-5'-monophosphate dehydrogenase); CAC42_1507 (Glutamine amidotransferase type-1 domain-containing protein) -> GMP biosynthesis, and Glutamine amidotransferase class-I
CAC42_3270 (IMP-specific 5'-nucleotidase 1); CAC42_4557 (Purine nucleoside phosphorylase); CAC42_4921 (A_deaminase domain-containing protein); CAC42_7219 (Xanthine phosphoribosyltransferase 1); CAC42_6997 (A_deaminase domain-containing protein); CAC42_5051 (AMP deaminase); AAH1 (Adenine deaminase) -> Adenosine deaminase, and IMP salvage
CAC42_705 (Protein kinase domain-containing protein); CAC42_4532 (CID domain-containing protein); CAC42_211 (CTD kinase subunit alpha); CAC42_4765 (CTD kinase subunit beta); CAC42_2595 (Uncharacterized protein) -> cyclin/CDK positive transcription elongation factor complex
ADK1 (Adenylate kinase); CAC42_6479 (Ribonucleoside-diphosphate reductase); CAC42_6728 (Uncharacterized protein); CAC42_2095 (Guanylate kinase); CAC42_1693 (Uridylate kinase isoform B); CAC42_701 (Adenylate kinase isoenzyme 6 homolog); CAC42_4555 (Uncharacterized protein); CAC42_4513 (CMP/dCMP-type deaminase domain-containing protein); CAC42_103 (Peptidase A1 domain-containing protein); CAC42_34 (Uridylate kinase); CAC42_5355 (Uridine kinase); CAC42_5348 (Golgi apyrase); CAC42_2466 (Uncharacterized protein); CAC42_2530 (Ribonucleoside-diphosphate reductase small chain); ADK2 (GTP:AMP phosphotransferase, mitochondrial); CAC42_5701 (Uncharacterized protein); CAC42_5870 (Deoxyuridine 5'-triphosphate nucleotidohydrolase); CAC42_3442 (Queuine tRNA-ribosyltransferase-like protein); CAC42_3441 (Thymidylate kinase); CAC42_1584 (Queuine tRNA-ribosyltransferase catalytic subunit 1) -> Interconversion of nucleotide di- and triphosphates, and Queuine tRNA-ribosyltransferase activity
ADK1 (Adenylate kinase); CAC42_6479 (Ribonucleoside-diphosphate reductase); CAC42_6728 (Uncharacterized protein); CAC42_2095 (Guanylate kinase); CAC42_1693 (Uridylate kinase isoform B); CAC42_701 (Adenylate kinase isoenzyme 6 homolog); CAC42_4555 (Uncharacterized protein); CAC42_4513 (CMP/dCMP-type deaminase domain-containing protein); CAC42_2530 (Ribonucleoside-diphosphate reductase small chain); ADK2 (GTP:AMP phosphotransferase, mitochondrial); CAC42_5701 (Uncharacterized protein); CAC42_5870 (Deoxyuridine 5'-triphosphate nucleotidohydrolase); CAC42_3442 (Queuine tRNA-ribosyltransferase-like protein); CAC42_3441 (Thymidylate kinase); CAC42_1584 (Queuine tRNA-ribosyltransferase catalytic subunit 1) -> Interconversion of nucleotide di- and triphosphates
CAC42_1693 (Uridylate kinase isoform B); CAC42_4555 (Uncharacterized protein); CAC42_4513 (CMP/dCMP-type deaminase domain-containing protein); CAC42_5701 (Uncharacterized protein); CAC42_5870 (Deoxyuridine 5'-triphosphate nucleotidohydrolase); CAC42_3442 (Queuine tRNA-ribosyltransferase-like protein); CAC42_3441 (Thymidylate kinase); CAC42_1584 (Queuine tRNA-ribosyltransferase catalytic subunit 1) -> Deoxyribose phosphate metabolic process, and Queuine tRNA-ribosyltransferase activity
ADK1 (Adenylate kinase); CAC42_6479 (Ribonucleoside-diphosphate reductase); CAC42_6728 (Uncharacterized protein); CAC42_2095 (Guanylate kinase); CAC42_701 (Adenylate kinase isoenzyme 6 homolog); CAC42_2530 (Ribonucleoside-diphosphate reductase small chain); ADK2 (GTP:AMP phosphotransferase, mitochondrial) -> Nucleoside monophosphate kinase activity, and Ribonucleoside-diphosphate reductase complex
CAC42_103 (Peptidase A1 domain-containing protein); CAC42_34 (Uridylate kinase); CAC42_5355 (Uridine kinase); CAC42_5348 (Golgi apyrase); CAC42_2466 (Uncharacterized protein) -> Uridine-diphosphatase activity, and Pepsin-like domain
CAC42_6588 (Methionyl-tRNA formyltransferase); CAC42_6647 (Amidophosphoribosyltransferase); CAC42_3722 (Adenylosuccinate lyase); CAC42_1655 (5-formyltetrahydrofolate cyclo-ligase); CAC42_8261 (Dihydrofolate reductase); CAC42_4289 (Adenylosuccinate synthetase); CAC42_839 (Bifunctional purine biosynthetic protein ADE1); CAC42_7987 (Methylenetetrahydrofolate dehydrogenase); CAC42_210 (GTP cyclohydrolase I); CAC42_6380 (Folic acid synthesis protein fol1); CAC42_8049 (Serine hydroxymethyltransferase); CAC42_3150 (Phosphoribosylaminoimidazolecarboxamide formyltransferase/IMP cyclohyd); CAC42_3998 (DAO domain-containing protein); CAC42_5251 (Thymidylate synthase isoform B); CAC42_6022 (Uncharacterized protein); CAC42_6032 (Uncharacterized protein); CAC42_1789 (Uncharacterized protein); CAC42_2422 (Glycine cleavage system H protein); CAC42_2464 (Uncharacterized protein); CAC42_7287 (Uncharacterized protein); CAC42_7462 (FSH1 domain-containing protein); CAC42_7543 (Phosphoribosylaminoimidazole-succinocarboxamide synthase); CAC42_7866 (Aminomethyltransferase); CAC42_5965 (Phosphoribosylglycinamide formyltransferase); CAC42_2738 (Glycine cleavage system P protein); CAC42_3549 (Phosphoribosylformylglycinamidine synthase); CAC42_1016 (Serine hydroxymethyltransferase); CAC42_1039 (ACT domain-containing protein); CAC42_946 (AB hydrolase-1 domain-containing protein); CAC42_1523 (Phosphoribosylaminoimidazole carboxylase); CAC42_390 (Folylpolyglutamate synthase) -> Purine ribonucleoside monophosphate biosynthesis, and Folic acid-containing compound metabolic process
CAC42_6588 (Methionyl-tRNA formyltransferase); CAC42_1655 (5-formyltetrahydrofolate cyclo-ligase); CAC42_8261 (Dihydrofolate reductase); CAC42_7987 (Methylenetetrahydrofolate dehydrogenase); CAC42_210 (GTP cyclohydrolase I); CAC42_6380 (Folic acid synthesis protein fol1); CAC42_8049 (Serine hydroxymethyltransferase); CAC42_3998 (DAO domain-containing protein); CAC42_5251 (Thymidylate synthase isoform B); CAC42_6022 (Uncharacterized protein); CAC42_2422 (Glycine cleavage system H protein); CAC42_7287 (Uncharacterized protein); CAC42_7462 (FSH1 domain-containing protein); CAC42_7866 (Aminomethyltransferase); CAC42_2738 (Glycine cleavage system P protein); CAC42_390 (Folylpolyglutamate synthase) -> Folic acid-containing compound biosynthetic process, and Glycine catabolic process
CAC42_6588 (Methionyl-tRNA formyltransferase); CAC42_1655 (5-formyltetrahydrofolate cyclo-ligase); CAC42_8261 (Dihydrofolate reductase); CAC42_7987 (Methylenetetrahydrofolate dehydrogenase); CAC42_210 (GTP cyclohydrolase I); CAC42_6380 (Folic acid synthesis protein fol1); CAC42_5251 (Thymidylate synthase isoform B); CAC42_7287 (Uncharacterized protein); CAC42_7462 (FSH1 domain-containing protein); CAC42_390 (Folylpolyglutamate synthase) -> Folic acid-containing compound biosynthetic process, and dTMP metabolic process
CAC42_8261 (Dihydrofolate reductase); CAC42_5251 (Thymidylate synthase isoform B); CAC42_7287 (Uncharacterized protein); CAC42_7462 (FSH1 domain-containing protein); CAC42_390 (Folylpolyglutamate synthase) -> Folylpolyglutamate synthetase, and dTMP metabolic process
CAC42_8049 (Serine hydroxymethyltransferase); CAC42_6022 (Uncharacterized protein); CAC42_2422 (Glycine cleavage system H protein); CAC42_7866 (Aminomethyltransferase); CAC42_2738 (Glycine cleavage system P protein) -> Glycine catabolic process, and Serine binding
CAC42_6647 (Amidophosphoribosyltransferase); CAC42_3722 (Adenylosuccinate lyase); CAC42_4289 (Adenylosuccinate synthetase); CAC42_839 (Bifunctional purine biosynthetic protein ADE1); CAC42_3150 (Phosphoribosylaminoimidazolecarboxamide formyltransferase/IMP cyclohyd); CAC42_6032 (Uncharacterized protein); CAC42_7543 (Phosphoribosylaminoimidazole-succinocarboxamide synthase); CAC42_5965 (Phosphoribosylglycinamide formyltransferase); CAC42_3549 (Phosphoribosylformylglycinamidine synthase); CAC42_946 (AB hydrolase-1 domain-containing protein); CAC42_1523 (Phosphoribosylaminoimidazole carboxylase) -> Purine ribonucleoside monophosphate biosynthesis
